MapMan bin: Solute transport > carrier-mediated transport > MOP superfamily > MATE family > metal-citrate complex transporter (FRD)
Species: Daucus carota
Database: MapMan bin assignment (PLAZA 5.0)
Identifier: 24.2.4.1.3
Parent bin: Solute transport > carrier-mediated transport > MOP superfamily > MATE family

Genes assigned to this bin (7):
- DCAR_003211
- DCAR_006291
- DCAR_022401
- DCAR_023999
- DCAR_002071
- DCAR_011584
- DCAR_022402
